Organism: Salinisphaera japonica YTM-1. Proteins placed by automatic annotation (unreviewed entries).

Member: long-chain-acyl-CoA dehydrogenase (EC 1.3.8.8); medium-chain acyl-CoA dehydrogenase (EC 1.3.8.7). Genes: SAJA_10815 (A0A423PM40), SAJA_04615 (A0A423PYN7), fadE (SAJA_01480, A0A423Q1R7), SAJA_00010 (A0A423Q1Z6)
  a long-chain 2,3-saturated fatty acyl-CoA + oxidized [electron-transfer flavoprotein] + H(+) = a long-chain (2E)-enoyl-CoA + reduced [electron-transfer flavoprotein] [RHEA:17721]
  a medium-chain 2,3-saturated fatty acyl-CoA + oxidized [electron-transfer flavoprotein] + H(+) = a medium-chain (2E)-enoyl-CoA + reduced [electron-transfer flavoprotein] [RHEA:14477]
Member: 3-hydroxyacyl-CoA dehydrogenase (EC 1.1.1.35). Genes: fadB (SAJA_08565, A0A423PRB0), SAJA_02945 (A0A423Q0L1), fadJ (SAJA_01615, A0A423Q1T6)
  a (3S)-3-hydroxyacyl-CoA + NAD(+) = a 3-oxoacyl-CoA + NADH + H(+) [RHEA:22432]

Pathway: fatty acid beta-oxidation (lipid metabolism) in Salinisphaera japonica YTM-1.
